Organism: Dorcoceras hygrometricum. Proteins placed by automatic annotation (unreviewed entries).

Member: 3-oxo-5alpha-steroid 4-dehydrogenase (NADP(+)) (EC 1.3.1.22). Genes: F511_10205 (A0A2Z7D4Y6)
  a 3-oxo-5alpha-steroid + NADP(+) = a 3-oxo-Delta(4)-steroid + NADPH + H(+) [RHEA:54384]

Pathway: brassinosteroid biosynthesis (plant hormone biosynthesis) in Dorcoceras hygrometricum.
